GLP1R: predicted functional interactions
Reactome functional interaction network. Organism: Homo sapiens.

GLP1R has a predicted functional interaction (classifier score) with HAMP (0.89).